One subsystem of EMBL GEMs Marivirga tractuosa DSM 4126, a genome-scale metabolic model of Marivirga tractuosa DSM 4126: 10 reactions and 5 genes.
The model file names no subsystems; reactions are grouped by the subsystem or pathway that their identifiers have in BiGG, VMH, KEGG or MetaCyc, so a group may be only a fragment of its pathway.

1. N-Acetylneuraminate pyruvate-lyase, EC 2.5.1.56
   N-Acetyl-D-mannosamine + H2O + Phosphoenolpyruvate -> N-Acetylneuraminate + Phosphate  (cytosol)
   Genes: WP_013455900.1

2. Murein D,D-carboxypeptidase (murein5p3p) (periplasm), EC 3.4.16.4
   H2O + Two linked disacharide pentapeptide and tripeptide murein units (uncrosslinked, middle of chain) -> D-Alanine + Two linked disacharide tetrapeptide and tripeptide murein units (uncrosslinked, middle of chain)  (periplasm)

3. Murein polymerizing transglycosylase
   2 Undecaprenyl-diphospho-N-acetylmuramoyl-(N-acetylglucosamine)-L-ala-D-glu-meso-2,6-diaminopimeloyl-D-ala-D-ala [cytosol] -> 2 H+ [cytosol] + 2 Undecaprenyl diphosphate [cytosol] + Two linked disacharide pentapeptide murein units (uncrosslinked, middle of chain) [periplasm]
   Genes: WP_013454682.1 or WP_013455404.1 or WP_081456996.1

4. Murein crosslinking transpeptidase 1A:(A2pm->D-ala) (periplasm)
   Two linked disacharide pentapeptide murein units (uncrosslinked, middle of chain) -> D-Alanine + Two disacharide linked murein units, pentapeptide crosslinked tetrapeptide (A2pm->D-ala) (middle of chain)  (periplasm)
   Genes: WP_013454375.1

5. Murein D,D-carboxypeptidase (murein5px4p) (periplasm), EC 3.4.16.4
   H2O + Two disacharide linked murein units, pentapeptide crosslinked tetrapeptide (A2pm->D-ala) (middle of chain) -> D-Alanine + Two disacharide linked murein units, tetrapeptide corsslinked tetrapeptide (A2pm->D-ala) (middle of chain)  (periplasm)

6. Murein crosslinking transpeptidase 1B:(A2pm->A2pm) (periplasm)
   Two linked disacharide pentapeptide murein units (uncrosslinked, middle of chain) -> D-Alanyl-D-alanine + Two disacharide linked murein units, pentapeptide corsslinked tripeptide (A2pm->A2pm) (middle of chain)  (periplasm)
   Genes: WP_013454375.1

7. Murein L,D-carboxypeptidase (murein5px3p) (periplasm), EC 3.4.17.13
   H2O + Two disacharide linked murein units, pentapeptide corsslinked tripeptide (A2pm->A2pm) (middle of chain) -> D-Alanyl-D-alanine + Two disacharide linked murein units, tripeptide crosslinked tripeptide (A2pm->A2pm) (middle of chain)  (periplasm)

8. Murein polymerizing transglycosylase 2 (three linked units)
   Undecaprenyl-diphospho-N-acetylmuramoyl-(N-acetylglucosamine)-L-ala-D-glu-meso-2,6-diaminopimeloyl-D-ala-D-ala [cytosol] + Two linked disacharide pentapeptide murein units (uncrosslinked, middle of chain) [periplasm] -> H+ [cytosol] + Undecaprenyl diphosphate [cytosol] + Three linked disacharide pentapeptide murein units (uncrosslinked, middle of chain) [periplasm]
   Genes: WP_081456996.1

9. Murein crosslinking transpeptidase 1A:(A2pm->D-ala) (periplasm)
   Three linked disacharide pentapeptide murein units (uncrosslinked, middle of chain) -> 2 D-Alanine + Three disacharide linked murein units (pentapeptide crosslinked tetrapeptide (A2pm->D-ala) tetrapeptide corsslinked tetrapeptide (A2pm->D-ala)) (middle of chain)  (periplasm)
   Genes: WP_013454375.1

10. Murein D,D-carboxypeptidase (murein5px4px4p) (periplasm), EC 3.4.16.4
   H2O + Three disacharide linked murein units (pentapeptide crosslinked tetrapeptide (A2pm->D-ala) tetrapeptide corsslinked tetrapeptide (A2pm->D-ala)) (middle of chain) -> D-Alanine + Three disacharide linked murein units (tetrapeptide crosslinked tetrapeptide (A2pm->D-ala) & tetrapeptide corsslinked tetrapeptide (A2pm->D-ala)) (middle of chain)  (periplasm)

Genes: WP_013455900.1, WP_013454375.1, WP_013454682.1, WP_013455404.1, WP_081456996.1

Subsystem: Murein Biosynthesis